Galactose metabolism in Geodermatophilus taihuensis DSM 45962
Subsystem of EMBL GEMs Geodermatophilus taihuensis DSM 45962, a genome-scale metabolic model of Geodermatophilus taihuensis DSM 45962. It holds 3 reactions and 1 gene.
The model file names no subsystems; reactions are grouped by the subsystem or pathway that their identifiers have in BiGG, VMH, KEGG or MetaCyc, so a group may be only a fragment of its pathway.

reaction | equation | compartment | EC | gene rule | PMID
Galactose 1 phosphate uridylyltransferase | Alpha-D-Galactose 1-phosphate + H+ + UTP <=> Diphosphate + UDPgalactose | cytosol | 2.7.7.64 | WP_091555865.1 | -
Beta-glucuronidase (tryptophanyl) | H2O + Tryptophanyl-beta-D-glucuronide => D-Glucuronate + H+ + L-Tryptophan | cytosol | - | - | -
Glucuronosyltransferase (tryptophanyl) | L-Tryptophan + UDP-D-glucuronate <=> UDP + Tryptophanyl-beta-D-glucuronide | cytosol | - | - | -